1,4-dihydroxy-2-naphthoate biosynthesis in Algoriphagus lacus

Class: Quinol/quinone metabolism. Proteins placed by automatic annotation (unreviewed entries).

Sub-pathway: 1,4-dihydroxy-2-naphthoate from chorismate
Step 2 of 7: 2-succinyl-5-enolpyruvyl-6-hydroxy-3-cyclohexene-1-carboxylic-acid synthase (EC 2.2.1.9). Genes: menD (D0X99_11645, A0A418PR46)
  isochorismate + 2-oxoglutarate + H(+) = 5-enolpyruvoyl-6-hydroxy-2-succinyl-cyclohex-3-ene-1-carboxylate + CO2 [RHEA:25593]
Step 6 of 7: 1,4-dihydroxy-2-naphthoyl-CoA synthase (EC 4.1.3.36). Genes: menB (D0X99_11685, A0A418PR64)
  2-succinylbenzoyl-CoA + H(+) = 1,4-dihydroxy-2-naphthoyl-CoA + H2O [RHEA:26562]
